A KEGG organism pathway
Organism: Alcaligenes parafaecalis HL2 (Prokaryotes > Bacteria > Betaproteobacteria > Burkholderiales)
Projected from a reference pathway through KEGG orthologs, so not all of it need apply to this organism.
Only part of this genome's gene assignments is listed here.

[Reactions]
L-Methionine => S-Adenosyl-L-methionine. Orthophosphate + Diphosphate + S-Adenosyl-L-methionine <=> ATP + L-Methionine + H2O (R00177, EC 2.5.1.6). Catalysed by S-adenosylmethionine synthetase: metK (AB1Z35_14890).

Name of this pathway: Biosynthesis of various plant secondary metabolites - Alcaligenes parafaecalis HL2
KEGG pathway apar00999
Class: Metabolism > Biosynthesis of other secondary metabolites
